Heme biosynthesis in Weissella koreensis KACC 15510

Genome GCF_000219805.1 (Bacilli); 2 of 14 orthologous groups present.

- GlnS, Glutamyl-tRNA synthetase (COG0008; EC 6.1.1.17): WKK_RS04695 (WP_006844967.1, 498 aa)
- FldA, Protoporphyrinogen IX dehydrogenase (menaquionone) (COG0716; EC 1.3.5.3): WKK_RS02080 (WP_013989297.1, 156 aa), WKK_RS05555 (WP_013989731.1, 151 aa)
Not found in this genome: HemA (COG0373), HemL (COG0001), HemB (COG0113), HemC (COG0181), HemD (COG1587), HemE (COG0407), HemF (COG0408), HemN (COG0635), HemY (COG1232), HemJ (COG1981), HemH (COG0276), CysG2 (COG1648)
